A KEGG organism pathway
Organism: Glycocaulis alkaliphilus (Prokaryotes > Bacteria > Alphaproteobacteria > Glycocaulis)
Projected from a reference pathway through KEGG orthologs, so not all of it need apply to this organism.
Only part of this genome's gene assignments is listed here.

## Reaction sequence 1
(1) L-Glutamate => gamma-L-Glutamyl-L-cysteine. ATP + L-Glutamate + L-Cysteine <=> ADP + Orthophosphate + gamma-L-Glutamyl-L-cysteine (R00894, EC 6.3.2.2). Catalysed by glutamate---cysteine ligase: X907_0965.
(2) gamma-L-Glutamyl-L-cysteine => Glutathione. ATP + gamma-L-Glutamyl-L-cysteine + Glycine <=> ADP + Orthophosphate + Glutathione (R00497, EC 6.3.2.3). Catalysed by glutathione synthase: X907_2745.

## Further reactions
- 5-Oxoproline => L-Glutamate. ATP + 5-Oxoproline + 2 H2O <=> ADP + Orthophosphate + L-Glutamate (R00251, EC 3.5.2.9). Catalysed by 5-oxoprolinase (ATP-hydrolysing): X907_0652.
- NADPH + Glutathione disulfide => NADP+ + Glutathione. 2 Glutathione + NADP+ <=> Glutathione disulfide + NADPH + H+ (R00115, EC 1.8.1.7). Catalysed by glutathione reductase (NADPH): X907_1469.
- Glutathione => Cys-Gly + L-Glutamate. Glutathione + H2O <=> Cys-Gly + L-Glutamate (R00494, EC 3.4.19.13). Catalysed by gamma-glutamyltranspeptidase / glutathione hydrolase: X907_1207, X907_2464.
- Cys-Gly => Glycine + L-Cysteine. Cys-Gly + H2O <=> L-Cysteine + Glycine (R00899, EC 3.4.11.1). Catalysed by leucyl aminopeptidase: X907_0715, X907_0824.
- Glutathione + L-Amino acid => (5-L-Glutamyl)-L-amino acid + Cys-Gly. Glutathione + L-Amino acid <=> Cys-Gly + (5-L-Glutamyl)-L-amino acid (R01262, EC 2.3.2.2). Catalysed by gamma-glutamyltranspeptidase / glutathione hydrolase: X907_1207, X907_2464.
- RX + Glutathione => R-S-Glutathione. RX + Glutathione <=> Halide + R-S-Glutathione (R03522, EC 2.5.1.18). Catalysed by glutathione S-transferase: X907_0015, X907_0074, X907_0948, X907_1963, X907_2222, X907_2267.
- R-S-Glutathione => R-S-Cysteinylglycine + L-Glutamate. R-S-Glutathione + H2O <=> R-S-Cysteinylglycine + L-Glutamate (R03916, EC 2.3.2.2). Catalysed by gamma-glutamyltranspeptidase / glutathione hydrolase: X907_1207, X907_2464.
- R-S-Cysteinylglycine => S-Substituted L-cysteine + Glycine. R-S-Cysteinylglycine + H2O <=> S-Substituted L-cysteine + Glycine (R04951, EC 3.4.11.1). Catalysed by leucyl aminopeptidase: X907_0715, X907_0824.
- Glutathione => Glutathione disulfide. 2 Glutathione + ROOH <=> Glutathione disulfide + H2O + ROH (R12578, EC 1.11.1.27). Catalysed by glutaredoxin/glutathione-dependent peroxiredoxin: X907_0998.
- NADP+ => NADPH. Isocitrate + NADP+ <=> 2-Oxoglutarate + CO2 + NADPH + H+ (R00267, EC 1.1.1.42). Catalysed by isocitrate dehydrogenase: X907_2019.
- NADP+ => NADPH. beta-D-Glucose 6-phosphate + NADP+ <=> D-Glucono-1,5-lactone 6-phosphate + NADPH + H+ (R02736, EC 1.1.1.363, 1.1.1.49). Catalysed by glucose-6-phosphate 1-dehydrogenase: X907_1578.
- L-Ornithine => Putrescine. L-Ornithine <=> Putrescine + CO2 (R00670, EC 4.1.1.17). Catalysed by ornithine decarboxylase: X907_0968.

The pathway described above: Glutathione metabolism - Glycocaulis alkaliphilus
KEGG pathway gak00480
Class: Metabolism > Metabolism of other amino acids

## Modules complete in this genome
- Glutathione biosynthesis, glutamate => glutathione (M00118)
